Organism: Anaerocolumna aminovalerica. Proteins placed by automatic annotation (unreviewed entries).

Member: acyl phosphate:glycerol-3-phosphate acyltransferase (EC 2.3.1.275). Genes: plsY (SAMN04489757_103127, A0A1I5CKV8)
  an acyl phosphate + sn-glycerol 3-phosphate = a 1-acyl-sn-glycero-3-phosphate + phosphate [RHEA:34075]
Member: phosphate acyltransferase (EC 2.3.1.274). Genes: plsX (SAMN04489757_103162, A0A1I5CMQ6)
  a fatty acyl-[ACP] + phosphate = an acyl phosphate + holo-[ACP] [RHEA:42292]

Pathway: phospholipid metabolism (lipid metabolism) in Anaerocolumna aminovalerica.
